Organism: Erigeron canadensis
Source: MapMan bin assignment (PLAZA 5.0)

Beta-1,3-galactosyltransferase (9):
ECA234G1473 ECA232G2924 ECA240G1968 ECA236G0959 ECA236G1567 ECA240G2244 ECA236G5053 ECA240G3479 ECA233G1896

Beta-1,6-galactosyltransferase (2):
ECA233G1545, ECA248G0168

Beta-1,6-glucuronosyltransferase (1):
ECA232G3832

Beta-1,3-arabinofuranosyltransferase (1):
ECA233G4313

MapMan bin: Cell wall organisation > hemicellulose > arabinogalactan > biosynthesis
Identifier: 21.2.5.1
Parent bin: Cell wall organisation > hemicellulose > arabinogalactan
Child terms with annotated genes: Cell wall organisation > hemicellulose > arabinogalactan > biosynthesis > beta-1,3-galactosyltransferase (9); Cell wall organisation > hemicellulose > arabinogalactan > biosynthesis > beta-1,6-galactosyltransferase (2); Cell wall organisation > hemicellulose > arabinogalactan > biosynthesis > beta-1,6-glucuronosyltransferase (1); Cell wall organisation > hemicellulose > arabinogalactan > biosynthesis > beta-1,3-arabinofuranosyltransferase (RAY) (1)
